Gut microbiome atlas model msp_0980: Phenylalanine metabolism
Organism: unclassified Prevotella (metagenomic species pangenome msp_0980)
3 reactions.
The model file names no subsystems; reactions are grouped by the subsystem or pathway that their identifiers have in BiGG, VMH, KEGG or MetaCyc, so a group may be only a fragment of its pathway.

reaction | equation | compartment | EC | gene rule | PMID
rxn00493: L-Phenylalanine:2-oxoglutarate aminotransferase | 2-Oxoglutarate + L-Phenylalanine <=> L-Glutamate + Phenylpyruvate | cytosol | 2.6.1.1, 2.6.1.1, 2.6.1.9, 2.6.1.5, 2.6.1.57, 2.6.1.58, 2.6.1.9 | - | -
rxn01426: S-Adenosyl-L-methionine:caffeoyl-CoA 3-O-methyltransferase | S-Adenosyl-L-methionine + Caffeoyl-CoA => S-Adenosyl-homocysteine + H+ + Feruloyl-CoA | cytosol | 2.1.1.104 | - | -
rxn01610: Phenylpropanoate:NAD+ delta2-oxidoreductase | NADH + H+ + (E)-Cinnamate => NAD + Phenylpropanoate | cytosol | 1.3.1.31 | - | -